One subsystem of AGORA2 Prevotella shahii JCM 12083, a genome-scale metabolic model of Prevotella shahii JCM 12083, version 2.01: 4 reactions and 3 genes.
Reactions are grouped by the subsystem they have in other AGORA2 strains.

- Adenine + 5-Phospho-alpha-D-ribose 1-diphosphate -> AMP + Diphosphate in the cytoplasm. Adenine Phosphoribosyltransferase (EC 2.4.2.7, 2.4.2.8), encoded by g.242275.CDS.2384.
- Guanine + 5-Phospho-alpha-D-ribose 1-diphosphate -> GMP + Diphosphate in the cytoplasm. Guanine Phosphoribosyltransferase (EC 2.4.2.22, 2.4.2.7, 2.4.2.8), encoded by g.242275.CDS.1065.
- Hypoxanthine + 5-Phospho-alpha-D-ribose 1-diphosphate -> IMP + Diphosphate in the cytoplasm. Hypoxanthine Phosphoribosyltransferase (Hypoxanthine) (EC 2.4.2.8), encoded by g.242275.CDS.1065.
- 5-Phospho-alpha-D-ribose 1-diphosphate + uracil -> Diphosphate + UMP in the cytoplasm. uracil phosphoribosyltransferase (EC 2.4.2.9), encoded by unknown gene and g.242275.CDS.3402.

Subsystem: Nucleotide salvage pathway